Organism: Micromonospora mirobrigensis. Proteins placed by automatic annotation (unreviewed entries).

Member: phosphatidylglycerol--prolipoprotein diacylglyceryl transferase (EC 2.5.1.145). Genes: lgt (GA0070564_108171, A0A1C5A9J4)
  L-cysteinyl-[prolipoprotein] + a 1,2-diacyl-sn-glycero-3-phospho-(1'-sn-glycerol) = an S-1,2-diacyl-sn-glyceryl-L-cysteinyl-[prolipoprotein] + sn-glycerol 1-phosphate + H(+) [RHEA:56712]

Pathway: lipoprotein biosynthesis (diacylglyceryl transfer) (protein modification) in Micromonospora mirobrigensis.
